AGORA2 Dorea longicatena ERR1203969: Tyrosine metabolism
Organism: Dorea longicatena ERR1203969
3 reactions and 4 genes.

1. prephenate dehydrogenase (PPND), EC 1.3.1.12
   NAD+ + Prephenate → 3-(4-hydroxyphenyl)pyruvate + CO2 + NADH  (cytosol)
   Genes: ERR1203969.contigs.RAST.CDS.1463

2. Tyrosine Transaminase (TYRTA), EC 2.6.1.1, 2.6.1.5, 2.6.1.57, 2.6.1.9
   2-Oxoglutarate + L-tyrosine ⇌ 3-(4-hydroxyphenyl)pyruvate + L-glutamate  (cytosol)
   Genes: (ERR1203969.contigs.RAST.CDS.1646 or ERR1203969.contigs.RAST.CDS.1831) or ERR1203969.contigs.RAST.CDS.1646 or (ERR1203969.contigs.RAST.CDS.1645 and unknown gene)

3. PrephenateNADP+ oxidoreductase(decarboxylating) (PPND2), EC 1.3.1.13
   NADP+ + Prephenate → 3-(4-hydroxyphenyl)pyruvate + CO2 + NADPH  (cytosol)
   Genes: ERR1203969.contigs.RAST.CDS.1463